# Vancomycin resistance - Pseudobdellovibrio exovorus
KEGG pathway bex01502
Organism: Pseudobdellovibrio exovorus (Prokaryotes > Bacteria > Bdellovibrionota > Pseudobdellovibrio)
Projected from a reference pathway through KEGG orthologs, so not all of it need apply to this organism.
Only part of this genome's gene assignments is listed here.
Class: Human Diseases > Drug resistance: antimicrobial

Genes
  A11Q_2017: phospho-N-acetylmuramoyl-pentapeptide-transferase [K01000; EC 2.7.8.13]
  A11Q_1975: alanine racemase [K01775; EC 5.1.1.1]
  A11Q_2014: UDP-N-acetylglucosamine--N-acetylmuramyl-(pentapeptide) pyrophosphoryl-undecaprenol N-acetylglucosamine transferase [K02563; EC 2.4.1.227]
